Organism: Salvia bowleyana
Source: MapMan bin assignment (PLAZA 5.0)

Genes assigned to this bin (2):
- SalBow1G4544
- SalBow7G2664

MapMan bin: Photosynthesis > photophosphorylation > photosystem II > assembly > HCF244-OHP assembly factor complex > component OHP1
Identifier: 1.1.1.3.7.2
Parent bin: Photosynthesis > photophosphorylation > photosystem II > assembly > HCF244-OHP assembly factor complex
